Methane metabolism - Paracoccidioides lutzii Pb01
KEGG pathway pbl00680
Organism: Paracoccidioides lutzii Pb01 (Eukaryotes > Fungi > Ascomycetes > Eurotiomycetes)
Genes are placed on KEGG's reference pathway by orthology. The organism may not use every step.
Only part of this genome's gene assignments is listed here.
Class: Metabolism > Energy metabolism

Methane is metabolized principally by methanotrophs and methanogens in the global carbon cycle. Methanotrophs consume methane as the only source of carbon, while methanogens produce methane as a metabolic byproduct. Methylotrophs, which are microorganisms that can obtain energy for growth by oxidizing one-carbon compounds, such as methanol and methane, are situated between methanotrophs and methanogens. Methanogens can obtain energy for growth by converting a limited number of substrates to methane under anaerobic conditions. Three types of methanogenic pathways are known: CO2 to methane, methanol to methane, and acetate to methane. Methanogens use 2-mercaptoethanesulfonate (CoM; coenzyme M) as the terminal methyl carrier in methanogenesis and have four enzymes for CoM biosynthesis. Coenzyme B-Coenzyme M heterodisulfide reductase (Hdr), requiring for the final reaction steps of methanogenic pathway, is divided into two types: cytoplasmic HdrABC in most methanogens and membrane-bound HdrED in Methanosarcina species. In methanotrophs and methyltrophs methane is oxidized to form formaldehyde, which is at the diverging point for further oxidation to CO2 for energy source and assimilation for biosynthesis. There are three pathways that convert formaldehyde to C2 or C3 compounds: serine pathway, ribulose monophosphate pathway, and xylulose monophosphate pathway. The first two pathways are found in prokaryotes and the third is found in yeast. As a special case of methylotrophs, various amines can be used as carbon sources in trimethylamine metabolism.

Serine biosynthesis, glycerate-3P => serine (module M00020, complete in this genome):
Step 1: 3-Phospho-D-glycerate => 3-Phosphonooxypyruvate. 3-Phospho-D-glycerate + NAD+ <=> 3-Phosphonooxypyruvate + NADH + H+ (R01513, EC 1.1.1.95). Catalysed by D-3-phosphoglycerate dehydrogenase / 2-oxoglutarate reductase: PAAG_08701, PAAG_08910.
Step 2: 3-Phosphonooxypyruvate => O-Phospho-L-serine. O-Phospho-L-serine + 2-Oxoglutarate <=> 3-Phosphonooxypyruvate + L-Glutamate (R04173, EC 2.6.1.52). Catalysed by phosphoserine aminotransferase: PAAG_03613.
Step 3: O-Phospho-L-serine => L-Serine. O-Phospho-L-serine + H2O <=> L-Serine + Orthophosphate (R00582, EC 3.1.3.3). Catalysed by phosphoserine phosphatase: PAAG_05934.

Formaldehyde assimilation, xylulose monophosphate pathway (module M00344, partly present):
Step 1: Formaldehyde => Glycerone. Reaction R01440.
Step 2: Glycerone => Glycerone phosphate. ATP + Glycerone <=> ADP + Glycerone phosphate (R01011, EC 2.7.1.29). Catalysed by triose/dihydroxyacetone kinase / FAD-AMP lyase (cyclizing): PAAG_02536.
Step 3: Glycerone phosphate <=> D-Fructose 1,6-bisphosphate. D-Fructose 1,6-bisphosphate <=> Glycerone phosphate + D-Glyceraldehyde 3-phosphate (R01068, EC 4.1.2.13). Catalysed by fructose-bisphosphate aldolase, class II: PAAG_01995, PAAG_06104.
Step 4: D-Fructose 1,6-bisphosphate => D-Fructose 6-phosphate. D-Fructose 1,6-bisphosphate + H2O <=> D-Fructose 6-phosphate + Orthophosphate (R00762, EC 3.1.3.11). Catalysed by fructose-1,6-bisphosphatase I: PAAG_02682.

Further reactions:
Glycine => L-Serine. 5,10-Methylenetetrahydrofolate + Glycine + H2O <=> Tetrahydrofolate + L-Serine (R00945, EC 2.1.2.1). Catalysed by glycine hydroxymethyltransferase: PAAG_07412, PAAG_08512.
L-Serine => Hydroxypyruvate. L-Serine + Glyoxylate <=> Hydroxypyruvate + Glycine (R00588, EC 2.6.1.45). Catalysed by alanine-glyoxylate transaminase / serine-glyoxylate transaminase / serine-pyruvate transaminase: PAAG_03138.
2-Phospho-D-glycerate <=> Phosphoenolpyruvate. 2-Phospho-D-glycerate <=> Phosphoenolpyruvate + H2O (R00658, EC 4.2.1.11). Catalysed by enolase 1/2/3: PAAG_00771 (PAAG_11169).
Acetate <=> Acetyl phosphate. ATP + Acetate <=> ADP + Acetyl phosphate (R00315, EC 2.7.2.1). Catalysed by acetate kinase: PAAG_07180.
Acetate <=> Acetyl-CoA. ATP + Acetate + CoA <=> AMP + Diphosphate + Acetyl-CoA (R00235, EC 6.2.1.1). Catalysed by acetyl-CoA synthetase: PAAG_02653.
D-Fructose 6-phosphate => D-Fructose 1,6-bisphosphate. ATP + D-Fructose 6-phosphate <=> ADP + D-Fructose 1,6-bisphosphate (R00756, EC 2.7.1.11). Catalysed by 6-phosphofructokinase 1: PAAG_01583.
L-Serine => 5,10-Methylenetetrahydromethanopterin. L-Serine + 5,6,7,8-Tetrahydromethanopterin <=> 5,10-Methylenetetrahydromethanopterin + Glycine + H2O (R09099, EC 2.1.2.1). Catalysed by glycine hydroxymethyltransferase: PAAG_07412, PAAG_08512.
2-Phospho-D-glycerate <=> 3-Phospho-D-glycerate (R01518, EC 5.4.2.12). Catalysed by 2,3-bisphosphoglycerate-independent phosphoglycerate mutase: PAAG_07410.
Formate => CO2. Formate + NAD+ <=> H+ + CO2 + NADH (R00519, EC 1.17.1.9). Catalysed by formate dehydrogenase: PAAG_03599.
S-(Hydroxymethyl)glutathione => S-Formylglutathione. S-(Hydroxymethyl)glutathione + NAD+ <=> S-Formylglutathione + NADH + H+ (R06983, EC 1.1.1.284). Catalysed by S-(hydroxymethyl)glutathione dehydrogenase / alcohol dehydrogenase: PAAG_03774.
S-Formylglutathione => Formate. S-Formylglutathione + H2O <=> Formate + Glutathione (R00527, EC 3.1.2.12). Catalysed by S-formylglutathione hydrolase: PAAG_05690.
Methanol => Formaldehyde. Methanol + Oxygen <=> Formaldehyde + Hydrogen peroxide (R00608, EC 1.1.3.13). Catalysed by alcohol oxidase: PAAG_01979, PAAG_07884 (PAAG_12459).

Modules complete in this genome:
Serine biosynthesis, glycerate-3P => serine (M00020)
